Predicted complex CYB5B-HSD17B13-XPO7
Organism: Homo sapiens
Complex Portal accession: CPX-22100

Components:
1. CYB5B (Cytochrome b5 type B, UniProt O43169)
2. HSD17B13 (17-beta-hydroxysteroid dehydrogenase 13, UniProt Q7Z5P4)
3. XPO7 (Exportin-7, UniProt Q9UIA9)

hu.MAP: huMAP3_12744.1
Evidence: machine learning method evidence used in automatic assertion (ECO:0008004)